Organism: Croceitalea dokdonensis DOKDO 023. Proteins placed by automatic annotation (unreviewed entries).

Sub-pathway: adenosylcobalamin from cob(II)yrinate a,c-diamide
Step 2 of 7: corrinoid adenosyltransferase (EC 2.5.1.17). Genes: I595_2219 (A0A0N8H3W7)
  2 cob(II)yrinate a,c diamide + reduced [electron-transfer flavoprotein] + 2 ATP = 2 adenosylcob(III)yrinate a,c-diamide + 2 triphosphate + oxidized [electron-transfer flavoprotein] + 3 H(+) [RHEA:11528]
  2 cob(II)alamin + reduced [electron-transfer flavoprotein] + 2 ATP = 2 adenosylcob(III)alamin + 2 triphosphate + oxidized [electron-transfer flavoprotein] + 3 H(+) [RHEA:28671]

Pathway: adenosylcobalamin biosynthesis (cofactor biosynthesis) in Croceitalea dokdonensis DOKDO 023.
